A KEGG organism pathway
Organism: Porphyrobacter sp. LM 6 (Prokaryotes > Bacteria > Alphaproteobacteria > Porphyrobacter)
The steps and any description are KEGG's general ones. This genome's genes are matched to them by orthology.

## Reaction sequence 1
Step 1: Pyruvate + Thiamin diphosphate => 2-(alpha-Hydroxyethyl)thiamine diphosphate. Pyruvate + Thiamin diphosphate <=> 2-(alpha-Hydroxyethyl)thiamine diphosphate + CO2 (R00014, EC 1.2.4.1). Catalysed by pyruvate dehydrogenase E1 component subunit alpha: BG023_111982; pyruvate dehydrogenase E1 component subunit beta: BG023_111981.
Step 2: 2-(alpha-Hydroxyethyl)thiamine diphosphate + Enzyme N6-(lipoyl)lysine <=> [Dihydrolipoyllysine-residue acetyltransferase] S-acetyldihydrolipoyllysine + Thiamin diphosphate (R03270, EC 1.2.4.1). Catalysed by pyruvate dehydrogenase E1 component subunit alpha: BG023_111982; pyruvate dehydrogenase E1 component subunit beta: BG023_111981.
Step 3: [Dihydrolipoyllysine-residue acetyltransferase] S-acetyldihydrolipoyllysine <=> Acetyl-CoA + Enzyme N6-(dihydrolipoyl)lysine. Acetyl-CoA + Enzyme N6-(dihydrolipoyl)lysine <=> CoA + [Dihydrolipoyllysine-residue acetyltransferase] S-acetyldihydrolipoyllysine (R02569, EC 2.3.1.12). Catalysed by pyruvate dehydrogenase E2 component (dihydrolipoyllysine-residue acetyltransferase): BG023_111945.
- Alternative to steps 1-3: Pyruvate => Acetyl-CoA. Pyruvate + CoA + NAD+ <=> Acetyl-CoA + CO2 + NADH + H+ (R00209, EC 1.2.1.104). Catalysed by pyruvate dehydrogenase E1 component subunit alpha: BG023_111982; pyruvate dehydrogenase E1 component subunit beta: BG023_111981; dihydrolipoyl dehydrogenase: BG023_111947, BG023_112270; pyruvate dehydrogenase E2 component (dihydrolipoyllysine-residue acetyltransferase): BG023_111945.
Step 4: Enzyme N6-(dihydrolipoyl)lysine <=> Enzyme N6-(lipoyl)lysine. Enzyme N6-(dihydrolipoyl)lysine + NAD+ <=> Enzyme N6-(lipoyl)lysine + NADH + H+ (R07618, EC 1.8.1.4). Catalysed by dihydrolipoyl dehydrogenase: BG023_111947, BG023_112270.

## Reaction sequence 2
Step 1: Phosphoenolpyruvate + CO2 => Oxaloacetate. Orthophosphate + Oxaloacetate <=> H2O + Phosphoenolpyruvate + CO2 (R00345, EC 4.1.1.31). Catalysed by phosphoenolpyruvate carboxylase: BG023_111194.
Step 2: Oxaloacetate <=> (S)-Malate. (S)-Malate + NAD+ <=> Oxaloacetate + NADH + H+ (R00342, EC 1.1.1.37). Catalysed by malate dehydrogenase: BG023_112265.

## Reaction sequence 3
Step 1: (S)-Malate <=> Pyruvate + CO2. (S)-Malate + NADP+ <=> Pyruvate + CO2 + NADPH + H+ (R00216, EC 1.1.1.40). Catalysed by malate dehydrogenase (oxaloacetate-decarboxylating)(NADP+): BG023_11148.
Step 2: Pyruvate <=> Phosphoenolpyruvate. ATP + Pyruvate + Orthophosphate <=> AMP + Phosphoenolpyruvate + Diphosphate (R00206, EC 2.7.9.1). Catalysed by pyruvate, orthophosphate dikinase: BG023_111895.

## Further reactions
- Phosphoenolpyruvate => Pyruvate. ATP + Pyruvate <=> ADP + Phosphoenolpyruvate (R00200, EC 2.7.1.40). Catalysed by pyruvate kinase: BG023_1182.
- Acetate <=> Acetyl adenylate. ATP + Acetate <=> Diphosphate + Acetyl adenylate (R00316, EC 6.2.1.1). Catalysed by acetyl-CoA synthetase: BG023_111211.
- Acetyl adenylate <=> Acetyl-CoA. Acetyl adenylate + CoA <=> AMP + Acetyl-CoA (R00236, EC 6.2.1.1). Catalysed by acetyl-CoA synthetase: BG023_111211.
- Acetyl-CoA => Acetoacetyl-CoA. 2 Acetyl-CoA <=> CoA + Acetoacetyl-CoA (R00238, EC 2.3.1.9). Catalysed by acetyl-CoA C-acetyltransferase: BG023_112037, BG023_11589, BG023_11766, BG023_11767.
- Acetyl-CoA => (S)-Malate. (S)-Malate + CoA <=> Acetyl-CoA + H2O + Glyoxylate (R00472, EC 2.3.3.9). Catalysed by malate synthase: BG023_112447.
- Acetyl-CoA => Malonyl-CoA. ATP + Acetyl-CoA + HCO3- <=> ADP + Orthophosphate + Malonyl-CoA (R00742, EC 6.4.1.2). Catalysed by acetyl-CoA carboxylase, biotin carboxylase subunit: BG023_111530; acetyl-CoA carboxylase carboxyl transferase subunit alpha: BG023_111320, BG023_111713; acetyl-CoA carboxylase carboxyl transferase subunit beta: BG023_112205; acetyl-CoA carboxylase biotin carboxyl carrier protein: BG023_111531.
- Acetyl-CoA => alpha-Isopropylmalate. alpha-Isopropylmalate + CoA <=> Acetyl-CoA + 3-Methyl-2-oxobutanoic acid + H2O (R01213, EC 2.3.3.13). Catalysed by 2-isopropylmalate synthase: BG023_111819.
- Oxaloacetate <=> Phosphoenolpyruvate. ATP + Oxaloacetate <=> ADP + Phosphoenolpyruvate + CO2 (R00341, EC 4.1.1.49). Catalysed by phosphoenolpyruvate carboxykinase (ATP): BG023_111357.
- Phosphoenolpyruvate => Pyruvate. Nucleoside triphosphate + Pyruvate <=> NDP + Phosphoenolpyruvate (R02320, EC 2.7.1.40). Catalysed by pyruvate kinase: BG023_1182.
- (S)-Malate <=> Fumarate. (S)-Malate <=> Fumarate + H2O (R01082, EC 4.2.1.2). Catalysed by fumarate hydratase, class II: BG023_11408.
- (S)-Lactate => Pyruvate. (S)-Lactate + 2 Ferricytochrome c <=> Pyruvate + 2 Ferrocytochrome c + 2 H+ (R00196, EC 1.1.2.3). Catalysed by L-lactate dehydrogenase (cytochrome): BG023_111821.
- (S)-Lactate => Acetate. (S)-Lactate + Oxygen <=> Acetate + CO2 + H2O (R00319, EC 1.13.12.4). Catalysed by lactate 2-monooxygenase: BG023_112498.
- Ethanol <=> Acetaldehyde. Ethanol + NADP+ <=> Acetaldehyde + NADPH + H+ (R00746, EC 1.1.1.2). Catalysed by alcohol dehydrogenase (NADP+): BG023_11908.
- Ethanol <=> Acetaldehyde. Ethanol + NAD+ <=> Acetaldehyde + NADH + H+ (R00754, EC 1.1.1.1). Catalysed by S-(hydroxymethyl)glutathione dehydrogenase / alcohol dehydrogenase: BG023_11693, BG023_11956.
- (R)-S-Lactoylglutathione => (R)-Lactate. (R)-S-Lactoylglutathione + H2O <=> Glutathione + (R)-Lactate (R01736, EC 3.1.2.6). Catalysed by hydroxyacylglutathione hydrolase: BG023_112185, BG023_112393.
- (R)-S-Lactoylglutathione <=> Methylglyoxal. (R)-S-Lactoylglutathione <=> Glutathione + Methylglyoxal (R02530, EC 4.4.1.5). Catalysed by lactoylglutathione lyase: BG023_112749.

## Compounds on the reference map, across all species
Pyruvate; Acetyl-CoA; Acetate; Oxaloacetate; Succinate; Formate; Thiamin diphosphate; Phosphoenolpyruvate; Malonyl-CoA; Acetaldehyde; Fumarate; (S)-Malate; (S)-Lactate; Acetyl phosphate; (R)-Lactate; Acetoacetyl-CoA; (S)-Lactaldehyde; Ethanol; Methylglyoxal; (R)-Lactaldehyde; (R)-2-Hydroxybutane-1,2,4-tricarboxylate; (R)-2-Ethylmalate; alpha-Isopropylmalate; Acetylenedicarboxylate; (R)-S-Lactoylglutathione; 2-Hydroxyethylenedicarboxylate; 2-(alpha-Hydroxyethyl)thiamine diphosphate; Acetyl adenylate; 2-Propylmalate; Enzyme N6-(lipoyl)lysine; Enzyme N6-(dihydrolipoyl)lysine; [Dihydrolipoyllysine-residue acetyltransferase] S-acetyldihydrolipoyllysine

Name of this pathway: Pyruvate metabolism - Porphyrobacter sp. LM 6
KEGG pathway porl00620
Class: Metabolism > Carbohydrate metabolism

## Modules complete in this genome
- CAM (Crassulacean acid metabolism), dark (M00168)
- Pyruvate oxidation, pyruvate => acetyl-CoA (M00307)
- CAM (Crassulacean acid metabolism), light (M00169)

## Related pathways
- Glycolysis / Gluconeogenesis; Citrate cycle (TCA cycle); Fatty acid biosynthesis; Alanine, aspartate and glutamate metabolism; Glycine, serine and threonine metabolism; Valine, leucine and isoleucine biosynthesis; Lysine biosynthesis; Glyoxylate and dicarboxylate metabolism; Propanoate metabolism; Butanoate metabolism; Nicotinate and nicotinamide metabolism
